MapMan bin: External stimuli response > temperature > sensing and signalling > temperature sensor protein (CNGC2)
Species: Hordeum vulgare
Database: MapMan bin assignment (PLAZA 5.0)
Identifier: 26.4.1.1
Parent bin: External stimuli response > temperature > sensing and signalling

Genes assigned to this bin (1):
- Horvu_MOREX_5H01G573800
